# CCDC85A
Organism: Homo sapiens
Evidence: text mining, prediction, high-throughput screens or automatic expansion of pathway diagrams; not curated as such by hand
Identifier: Q96PX6
Protein name: Coiled-coil domain-containing protein 85A

Text-mined or predicted regulation:
- PRDM14 (PR domain zinc finger protein 14) regulates transcription of CCDC85A [PAZAR, DoRothEA confidence D; PMID 20953172]
- Transcription factors without a cited paper, each regulates transcription of CCDC85A: CEBPA, E2F4, EGR1, FOXA1, GATA3, HNF4A, SOX2, STAT1, TFAP2C, TP53 [PAZAR, DoRothEA confidence D]; CTCF [ENCODE-proximal, PAZAR, DoRothEA confidence D]; GATA2 [ARACNe-GTEx, PAZAR, DoRothEA confidence D]